Protein lipoylation via exogenous pathway in Fusarium langsethiae

Class: Protein modification. Proteins placed by automatic annotation (unreviewed entries).

Other members. Genes: FLAG1_01820 (A0A0N0DHE5)
